PlantSEED subsystem: Glutamine, glutamate, aspartate, asparagine metabolism

Organism: Theobroma cacao. PlantSEED functional roles with their genes and reactions; genes were assigned by protein similarity to curated Arabidopsis enzymes.

Pyruvate,phosphate dikinase (EC 2.7.9.1)
  genes: Thecc1EG021084t1, Thecc1EG021086t2
  ATP + Phosphate + Pyruvate <=> PPi + AMP + Phosphoenolpyruvate + H+
Phosphoenolpyruvate carboxylase (EC 4.1.1.31)
  genes: Thecc1EG011892t1, Thecc1EG001707t1, Thecc1EG031773t1
  Phosphoenolpyruvate + H2CO3 => Phosphate + Oxaloacetate
Citrate synthase (si) (EC 2.3.3.1)
  genes: Thecc1EG001815t1, Thecc1EG005948t1
  CoA + H+ + Citrate <=> H2O + Acetyl-CoA + Oxaloacetate
Aspartate aminotransferase (EC 2.6.1.1)
  genes: Thecc1EG037858t1, Thecc1EG037153t1, Thecc1EG001741t1, Thecc1EG019751t2, Thecc1EG037152t1, Thecc1EG036935t1, Thecc1EG001170t1
  2-Oxoglutarate + L-Tyrosine <=> L-Glutamate + p-hydroxyphenylpyruvate
  2-Oxoglutarate + L-Phenylalanine <=> L-Glutamate + Phenylpyruvate
  2-Oxoglutarate + L-Aspartate <=> L-Glutamate + Oxaloacetate
Glutamate synthase [NADH] (EC 1.4.1.14)
  genes: Thecc1EG015379t3
  NAD + 2 L-Glutamate <=> NADH + 2-Oxoglutarate + L-Glutamine + H+
Asparagine synthetase [glutamine-hydrolyzing] (EC 6.3.5.4)
  genes: Thecc1EG001116t1, Thecc1EG041592t1
  H2O + ATP + L-Aspartate + L-Glutamine <=> PPi + AMP + L-Glutamate + H+ + L-Asparagine
NADP-specific glutamate dehydrogenase (EC 1.4.1.4)
  genes: Thecc1EG028995t1
  H2O + NADP + L-Glutamate <=> NADPH + NH3 + 2-Oxoglutarate + H+
Ornithine aminotransferase (EC 2.6.1.13)
  genes: Thecc1EG029451t1
  2-Oxoglutarate + Ornithine <=> L-Glutamate + L-Glutamate5-semialdehyde
Glutamine synthetase type II, eukaryotic (EC 6.3.1.2)
  genes: Thecc1EG007743t1, Thecc1EG012973t1, Thecc1EG017447t1, Thecc1EG020479t1
  ATP + NH3 + L-Glutamate <=> ADP + Phosphate + L-Glutamine + H+
Arginase (EC 3.5.3.1)
  genes: Thecc1EG036208t1, Thecc1EG036209t1
  H2O + L-Arginine => Ornithine + Urea
Aconitate hydratase (EC 4.2.1.3)
  genes: Thecc1EG000133t1, Thecc1EG030866t1, Thecc1EG030899t1, Thecc1EG011347t1, Thecc1EG030869t1
  D-threo-Isocitric acid <=> H2O + cis-Aconitate
  Citrate <=> H2O + cis-Aconitate
L-3-cyanoalanine synthase (EC 4.4.1.9)
  genes: Thecc1EG005308t1
  L-Cysteine + HCN => H+ + H2S + L-3-Cyanoalanine
Cyanoalanine nitrilase (EC 3.5.5.4)
  genes: Thecc1EG041340t1, Thecc1EG022798t1
  2 H2O + L-3-Cyanoalanine <=> NH3 + L-Aspartate
Isocitrate dehydrogenase [NADP] (EC 1.1.1.42)
  genes: Thecc1EG033701t1, Thecc1EG016778t1, Thecc1EG016929t1
  NADP + D-threo-Isocitric acid <=> NADPH + CO2 + 2-Oxoglutarate
Ferredoxin-dependent glutamate synthase (EC 1.4.7.1)
  genes: Thecc1EG024267t1
  2 L-Glutamate + 2 Oxidized-ferredoxins <=> 2-Oxoglutarate + L-Glutamine + 2 H+ + 2 Reduced-ferredoxins
3-cyanoalanine hydratase (4.2.1.65)
  genes: Thecc1EG041340t1, Thecc1EG022798t1
  L-Asparagine <=> H2O + L-3-Cyanoalanine

Class: Amino acids

MetaCyc pathways covered: L-arginine degradation I (arginase pathway); L-asparagine biosynthesis I; L-aspartate biosynthesis; cyanide detoxification I; L-glutamate biosynthesis IV; L-glutamate biosynthesis III; L-glutamate biosynthesis V; L-glutamine biosynthesis III